AMP biosynthesis via salvage pathway in Bradyrhizobium valentinum

Class: Purine metabolism. Proteins placed by automatic annotation (unreviewed entries).

Sub-pathway: AMP from ADP
Step 1 of 1: adenylate kinase (EC 2.7.4.3). Genes: adk (CP49_07815, A0A0R3LWM2)
  AMP + ATP = 2 ADP [RHEA:12973]

Sub-pathway: AMP from adenine
Step 1 of 1: adenine phosphoribosyltransferase (EC 2.4.2.7). Genes: apt (CP49_24720, A0A0R3LLE3)
  AMP + diphosphate = 5-phospho-alpha-D-ribose 1-diphosphate + adenine [RHEA:16609]
